Protein biosynthesis > ribosome biogenesis > large ribosomal subunit (LSU) > LSU proteome > component RPL4
Petunia axillaris, MapMan bin assignment (PLAZA 5.0)

Identifier: 17.1.2.1.2
Parent bin: Protein biosynthesis > ribosome biogenesis > large ribosomal subunit (LSU) > LSU proteome

Genes assigned to this bin (2):
- Peaxi162Scf00005g05112
- Peaxi162Scf00146g01316
